L-histidine biosynthesis in Oceanococcus atlanticus

Class: Amino-acid biosynthesis. Proteins placed by automatic annotation (unreviewed entries).

Sub-pathway: L-histidine from 5-phospho-alpha-D-ribose 1-diphosphate
Step 1 of 9: ATP phosphoribosyltransferase (EC 2.4.2.17). Genes: hisG (ATO7_14648, A0A1Y1SAM1)
  1-(5-phospho-beta-D-ribosyl)-ATP + diphosphate = 5-phospho-alpha-D-ribose 1-diphosphate + ATP [RHEA:18473]
Step 3 of 9: phosphoribosyl-AMP cyclohydrolase (EC 3.5.4.19); phosphoribosyl-ATP diphosphatase (EC 3.6.1.31). Genes: hisI (ATO7_05910, A0A1Y1SJC7)
  1-(5-phospho-beta-D-ribosyl)-5'-AMP + H2O = 1-(5-phospho-beta-D-ribosyl)-5-[(5-phospho-beta-D-ribosylamino)methylideneamino]imidazole-4-carboxamide [RHEA:20049]
  1-(5-phospho-beta-D-ribosyl)-ATP + H2O = 1-(5-phospho-beta-D-ribosyl)-5'-AMP + diphosphate + H(+) [RHEA:22828]
Step 4 of 9: 1-(5-phosphoribosyl)-5-[(5-phosphoribosylamino)methylideneamino]imidazole-4-carboxamide isomerase (EC 5.3.1.16). Genes: hisA (ATO7_05920, A0A1Y1SI89)
  1-(5-phospho-beta-D-ribosyl)-5-[(5-phospho-beta-D-ribosylamino)methylideneamino]imidazole-4-carboxamide = 5-[(5-phospho-1-deoxy-D-ribulos-1-ylimino)methylamino]-1-(5-phospho-beta-D-ribosyl)imidazole-4-carboxamide [RHEA:15469]
Step 5 of 9: imidazole glycerol-phosphate synthase (EC 4.3.2.10). Genes: hisF (ATO7_05915, A0A1Y1SI79)
  5-[(5-phospho-1-deoxy-D-ribulos-1-ylimino)methylamino]-1-(5-phospho-beta-D-ribosyl)imidazole-4-carboxamide + L-glutamine = D-erythro-1-(imidazol-4-yl)glycerol 3-phosphate + 5-amino-1-(5-phospho-beta-D-ribosyl)imidazole-4-carboxamide + L-glutamate + H(+) [RHEA:24793]
Step 5 of 9: imidazole glycerol-phosphate synthase (EC 4.3.2.10); glutaminase (EC 3.5.1.2). Genes: hisH (ATO7_05925, A0A1Y1SIB1)
  5-[(5-phospho-1-deoxy-D-ribulos-1-ylimino)methylamino]-1-(5-phospho-beta-D-ribosyl)imidazole-4-carboxamide + L-glutamine = D-erythro-1-(imidazol-4-yl)glycerol 3-phosphate + 5-amino-1-(5-phospho-beta-D-ribosyl)imidazole-4-carboxamide + L-glutamate + H(+) [RHEA:24793]
  L-glutamine + H2O = L-glutamate + NH4(+) [RHEA:15889]
Step 6 of 9: imidazoleglycerol-phosphate dehydratase (EC 4.2.1.19). Genes: hisB (ATO7_05930, A0A1Y1SI97)
  D-erythro-1-(imidazol-4-yl)glycerol 3-phosphate = 3-(imidazol-4-yl)-2-oxopropyl phosphate + H2O [RHEA:11040]
Step 7 of 9: histidinol-phosphate transaminase (EC 2.6.1.9). Genes: hisC (ATO7_14658, A0A1Y1SBU8), hisC (ATO7_00355, A0A1Y1SFW7)
  L-histidinol phosphate + 2-oxoglutarate = 3-(imidazol-4-yl)-2-oxopropyl phosphate + L-glutamate [RHEA:23744]
Step 9 of 9: histidinol dehydrogenase (EC 1.1.1.23). Genes: hisD (ATO7_14653, A0A1Y1SAU2)
  L-histidinol + 2 NAD(+) + H2O = L-histidine + 2 NADH + 3 H(+) [RHEA:20641]

Not placed at a step:
Other members. Genes: hisZ (ATO7_03270, A0A1Y1SGR9)
